D-alanine biosynthesis in Marinobacterium halophilum

Class: Amino-acid biosynthesis. Proteins placed by automatic annotation (unreviewed entries).

Sub-pathway: D-alanine from L-alanine
Step 1 of 1: alanine racemase (EC 5.1.1.1). Genes: CLV44_10323 (A0A2P8F204)
  L-alanine = D-alanine [RHEA:20249]
